RNA processing > RNA quality control Exon Junction complex (EJC) > core components
Galdieria sulphuraria, MapMan bin assignment (Mercator4 X4, Ensembl Plants 39)

Identifier: 16.3.1
Parent bin: RNA processing > RNA quality control Exon Junction complex (EJC)
Child terms with annotated genes: RNA processing > RNA quality control Exon Junction complex (EJC) > core components > eIF4A3 helicase component (1); RNA processing > RNA quality control Exon Junction complex (EJC) > core components > Magoh component (1); RNA processing > RNA quality control Exon Junction complex (EJC) > core components > Y14 component (1)

RNA processing > RNA quality control Exon Junction complex (EJC) > core components > eIF4A3 helicase component (1):
Gasu_58920

RNA processing > RNA quality control Exon Junction complex (EJC) > core components > Magoh component (1):
Gasu_04030

RNA processing > RNA quality control Exon Junction complex (EJC) > core components > Y14 component (1):
Gasu_50390
